Signaling by FGFR1

Organism: Rattus norvegicus
Source: Reactome R-RNO-5654736; GO: fibroblast growth factor receptor signaling pathway (GO:0008543)

Inferred computationally, by protein orthology, from the curated human pathway; names of forms and residue numbers follow that pathway's proteins.

Evidence (PubMed): 15863038, 15863030, 7917292, 20602996, 15567848, 19247306, 12080084, 16597617

Part of: Signaling by FGFR
Sub-pathways:
- FGFRL1 modulation of FGFR1 signaling
- Negative regulation of FGFR1 signaling
- FGFR1 ligand binding and activation
- Downstream signaling of activated FGFR1

Genes (sub-pathways included) (51): Braf, Cbl, Fgf1, Fgf10, Fgf17, Fgf18, Fgf2, Fgf20, Fgf22, Fgf23, Fgf3, Fgf4, Fgf5, Fgf6, Fgf8, Fgf9, Fgfr1, Fgfrl1, Flrt1, Flrt2, Flrt3, Frs2, Frs3, Gab1, Gipc1, Grb2, Hras, Kl, Kras, Mapk1, Mapk3, Mknk1, Nras, Pik3ca, Pik3r1, Plcg1, Ppp2ca, Ppp2cb, Ppp2r1a, Ptpn11, Q3C2P9, Rps27a, Shc1, Sos1, Spred2, Spry2, Src, Tgfbr3, Uba52, Ubb, Ubc